Organism: Brassica napus
Source: MapMan bin assignment (PLAZA 5.0)

Genes assigned to this bin (2):
- A03p34400
- C03p41870

MapMan bin: Cytoskeleton organisation > actin and tubulin folding > CCT chaperonin folding complex > subunit gamma (CCT3)
Identifier: 20.3.1.3
Parent bin: Cytoskeleton organisation > actin and tubulin folding > CCT chaperonin folding complex
